Lipoic acid metabolism - Eptesicus fuscus (big brown bat)
KEGG pathway efus00785
Organism: Eptesicus fuscus (big brown bat) (Eukaryotes > Animals > Mammals > Chiroptera)
Projected from a reference pathway through KEGG orthologs, so not all of it need apply to this organism.
Class: Metabolism > Metabolism of cofactors and vitamins

Pyruvate oxidation, pyruvate => acetyl-CoA (module M00307, complete in this genome):
1. Pyruvate + Thiamin diphosphate => 2-(alpha-Hydroxyethyl)thiamine diphosphate. Pyruvate + Thiamin diphosphate <=> 2-(alpha-Hydroxyethyl)thiamine diphosphate + CO2 (R00014, EC 1.2.4.1). Catalysed by pyruvate dehydrogenase E1 component subunit alpha: PDHA2 (103287839), PDHA1 (103297812); pyruvate dehydrogenase E1 component subunit beta: PDHB (103290392).
2. 2-(alpha-Hydroxyethyl)thiamine diphosphate + Enzyme N6-(lipoyl)lysine <=> [Dihydrolipoyllysine-residue acetyltransferase] S-acetyldihydrolipoyllysine + Thiamin diphosphate (R03270, EC 1.2.4.1). Catalysed by pyruvate dehydrogenase E1 component subunit alpha: PDHA2, PDHA1; pyruvate dehydrogenase E1 component subunit beta: PDHB.
3. [Dihydrolipoyllysine-residue acetyltransferase] S-acetyldihydrolipoyllysine => Acetyl-CoA + Enzyme N6-(dihydrolipoyl)lysine. Acetyl-CoA + Enzyme N6-(dihydrolipoyl)lysine <=> CoA + [Dihydrolipoyllysine-residue acetyltransferase] S-acetyldihydrolipoyllysine (R02569, EC 2.3.1.12). Catalysed by pyruvate dehydrogenase E2 component (dihydrolipoyllysine-residue acetyltransferase): DLAT (103293781).
- Alternative to steps 1-3: Pyruvate => Acetyl-CoA. Pyruvate + CoA + NAD+ <=> Acetyl-CoA + CO2 + NADH + H+ (R00209, EC 1.2.1.104). Catalysed by pyruvate dehydrogenase E1 component subunit alpha: PDHA2, PDHA1; pyruvate dehydrogenase E1 component subunit beta: PDHB; dihydrolipoyl dehydrogenase: DLD (103293734); pyruvate dehydrogenase E2 component (dihydrolipoyllysine-residue acetyltransferase): DLAT.
4. Enzyme N6-(dihydrolipoyl)lysine <=> Enzyme N6-(lipoyl)lysine. Enzyme N6-(dihydrolipoyl)lysine + NAD+ <=> Enzyme N6-(lipoyl)lysine + NADH + H+ (R07618, EC 1.8.1.4). Catalysed by dihydrolipoyl dehydrogenase: DLD.

Glycine cleavage system (module M00621, complete in this genome):
1. Glycine + Lipoylprotein <=> [Protein]-S8-aminomethyldihydrolipoyllysine + CO2 (R03425, EC 1.4.4.2). Catalysed by glycine cleavage system P protein (glycine dehydrogenase): GLDC (103289162).
2. [Protein]-S8-aminomethyldihydrolipoyllysine + Tetrahydrofolate <=> Dihydrolipoylprotein + 5,10-Methylenetetrahydrofolate + Ammonia (R04125, EC 2.1.2.10). Catalysed by glycine cleavage system T protein (aminomethyltransferase): AMT (103298833).
3. Dihydrolipoylprotein <=> Lipoylprotein. Dihydrolipoylprotein + NAD+ <=> Lipoylprotein + NADH + H+ (R03815, EC 1.8.1.4). Catalysed by dihydrolipoyl dehydrogenase: DLD.
4. From the substrate of step 2: Glycine + Tetrahydrofolate => Ammonia + 5,10-Methylenetetrahydrofolate. Glycine + Tetrahydrofolate + NAD+ <=> 5,10-Methylenetetrahydrofolate + Ammonia + CO2 + NADH + H+ (R01221, EC 1.4.1.27). Catalysed by glycine cleavage system P protein (glycine dehydrogenase): GLDC; dihydrolipoyl dehydrogenase: DLD; glycine cleavage system T protein (aminomethyltransferase): AMT; glycine cleavage system H protein: GCSH (103284398), 114232186.

Lipoic acid biosynthesis, animals and bacteria, octanoyl-ACP => dihydrolipoyl-H => dihydrolipoyl-E2 (module M00883, complete in this genome):
1. Octanoyl-[acp] => [Glycine cleavage system H]-N6-octanoyl-L-lysine. Octanoyl-[acp] + Glycine cleavage system H <=> [Glycine cleavage system H]-N6-octanoyl-L-lysine + Acyl-carrier protein (R12428, EC 2.3.1.181). Catalysed by lipoyl(octanoyl) transferase 2: LIPT2 (103293593).
2. [Glycine cleavage system H]-N6-octanoyl-L-lysine => Dihydrolipoylprotein. [Glycine cleavage system H]-N6-octanoyl-L-lysine + [Fe-S] cluster scaffold protein carrying a [4Fe-4S]2+ cluster + 2 S-Adenosyl-L-methionine + 2 Reduced [2Fe-2S] ferredoxin + 8 H+ <=> Dihydrolipoylprotein + [Fe-S] cluster scaffold protein + 2 Hydrogen sulfide + 4 Fe2+ + 2 L-Methionine + 2 5'-Deoxyadenosine + 2 Oxidized [2Fe-2S] ferredoxin (R12424, EC 2.8.1.8). Catalysed by lipoyl synthase: LIAS (103284911).
3. Dihydrolipoylprotein => Enzyme N6-(dihydrolipoyl)lysine. Dihydrolipoylprotein + Lipoyl-carrier protein E2 <=> Glycine cleavage system H + Enzyme N6-(dihydrolipoyl)lysine (R12432, EC 2.3.1.204). Catalysed by lipoyltransferase 1: 103304227.

Lipoic acid biosynthesis, plants and bacteria, octanoyl-ACP => dihydrolipoyl-E2/H (module M00881, partly present):
1. Octanoyl-[acp] => [Lipoyl-carrier protein E2]-N6-octanoyl-L-lysine. Octanoyl-[acp] + Lipoyl-carrier protein E2 <=> [Lipoyl-carrier protein E2]-N6-octanoyl-L-lysine + Acyl-carrier protein (R12427, EC 2.3.1.181). Catalysed by lipoyltransferase 1: 103304227.
2. [Lipoyl-carrier protein E2]-N6-octanoyl-L-lysine => Enzyme N6-(dihydrolipoyl)lysine. [Lipoyl-carrier protein E2]-N6-octanoyl-L-lysine + [Fe-S] cluster scaffold protein carrying a [4Fe-4S]2+ cluster + 2 S-Adenosyl-L-methionine + 2 Reduced [2Fe-2S] ferredoxin + 8 H+ <=> Enzyme N6-(dihydrolipoyl)lysine + [Fe-S] cluster scaffold protein + 2 Hydrogen sulfide + 4 Fe2+ + 2 L-Methionine + 2 5'-Deoxyadenosine + 2 Oxidized [2Fe-2S] ferredoxin (R12423, EC 2.8.1.8). Catalysed by lipoyl synthase: LIAS.
3. From the substrate of step 1: Octanoyl-[acp] => [Glycine cleavage system H]-N6-octanoyl-L-lysine. Reaction R12428 (LIPT2), as in step 1 of module M00883.
4. [Glycine cleavage system H]-N6-octanoyl-L-lysine => Dihydrolipoylprotein. Reaction R12424 (LIAS), as in step 2 of module M00883.

Further reactions:
- Links Enzyme N6-(dihydrolipoyl)lysine + 2-Methylpropanoyl-CoA and [Dihydrolipoyllysine-residue (2-methylpropanoyl)transferase] S-(2-methylpropanoyl)dihydrolipoyllysine. 2-Methylpropanoyl-CoA + Enzyme N6-(dihydrolipoyl)lysine <=> CoA + [Dihydrolipoyllysine-residue (2-methylpropanoyl)transferase] S-(2-methylpropanoyl)dihydrolipoyllysine (R02662, EC 2.3.1.168). Catalysed by 2-oxoisovalerate dehydrogenase E2 component (dihydrolipoyl transacylase): DBT (103291126).
- Links Enzyme N6-(dihydrolipoyl)lysine + (S)-2-Methylbutanoyl-CoA and [Dihydrolipoyllysine-residue (2-methylpropanoyl)transferase] S-(2-methylbutanoyl)dihydrolipoyllysine. (S)-2-Methylbutanoyl-CoA + Enzyme N6-(dihydrolipoyl)lysine <=> CoA + [Dihydrolipoyllysine-residue (2-methylpropanoyl)transferase] S-(2-methylbutanoyl)dihydrolipoyllysine (R03174, EC 2.3.1.168). Catalysed by 2-oxoisovalerate dehydrogenase E2 component (dihydrolipoyl transacylase): DBT.
- Links Enzyme N6-(dihydrolipoyl)lysine + 3-Methylbutanoyl-CoA and [Dihydrolipoyllysine-residue (2-methylpropanoyl)transferase] S-(3-methylbutanoyl)dihydrolipoyllysine. 3-Methylbutanoyl-CoA + Enzyme N6-(dihydrolipoyl)lysine <=> CoA + [Dihydrolipoyllysine-residue (2-methylpropanoyl)transferase] S-(3-methylbutanoyl)dihydrolipoyllysine (R04097, EC 2.3.1.168). Catalysed by 2-oxoisovalerate dehydrogenase E2 component (dihydrolipoyl transacylase): DBT.
- 2-Oxoglutarate + Thiamin diphosphate => 3-Carboxy-1-hydroxypropyl-ThPP. 2-Oxoglutarate + Thiamin diphosphate <=> 3-Carboxy-1-hydroxypropyl-ThPP + CO2 (R00621, EC 1.2.4.2). Catalysed by 2-oxoglutarate dehydrogenase E1 component: OGDHL (103292830), OGDH (103303600).
- 3-Carboxy-1-hydroxypropyl-ThPP + Enzyme N6-(lipoyl)lysine <=> [Dihydrolipoyllysine-residue succinyltransferase] S-succinyldihydrolipoyllysine + Thiamin diphosphate (R03316, EC 1.2.4.2). Catalysed by 2-oxoglutarate dehydrogenase E1 component: OGDHL, OGDH.
- Links Thiamin diphosphate + 3-Methyl-2-oxobutanoic acid and 2-Methyl-1-hydroxypropyl-ThPP. 3-Methyl-2-oxobutanoic acid + Thiamin diphosphate <=> 2-Methyl-1-hydroxypropyl-ThPP + CO2 (R07599, EC 1.2.4.4). Catalysed by 2-oxoisovalerate dehydrogenase E1 component subunit alpha: BCKDHA (103284285); 2-oxoisovalerate dehydrogenase E1 component subunit beta: BCKDHB (103284343).
- Links 2-Methyl-1-hydroxypropyl-ThPP + Enzyme N6-(lipoyl)lysine and Thiamin diphosphate + [Dihydrolipoyllysine-residue (2-methylpropanoyl)transferase] S-(2-methylpropanoyl)dihydrolipoyllysine. 2-Methyl-1-hydroxypropyl-ThPP + Enzyme N6-(lipoyl)lysine <=> [Dihydrolipoyllysine-residue (2-methylpropanoyl)transferase] S-(2-methylpropanoyl)dihydrolipoyllysine + Thiamin diphosphate (R07600, EC 1.2.4.4). Catalysed by 2-oxoisovalerate dehydrogenase E1 component subunit alpha: BCKDHA; 2-oxoisovalerate dehydrogenase E1 component subunit beta: BCKDHB.
- Links Thiamin diphosphate + 4-Methyl-2-oxopentanoate and 3-Methyl-1-hydroxybutyl-ThPP. 4-Methyl-2-oxopentanoate + Thiamin diphosphate <=> 3-Methyl-1-hydroxybutyl-ThPP + CO2 (R07601, EC 1.2.4.4). Catalysed by 2-oxoisovalerate dehydrogenase E1 component subunit alpha: BCKDHA; 2-oxoisovalerate dehydrogenase E1 component subunit beta: BCKDHB.
- Links 3-Methyl-1-hydroxybutyl-ThPP + Enzyme N6-(lipoyl)lysine and Thiamin diphosphate + [Dihydrolipoyllysine-residue (2-methylpropanoyl)transferase] S-(3-methylbutanoyl)dihydrolipoyllysine. 3-Methyl-1-hydroxybutyl-ThPP + Enzyme N6-(lipoyl)lysine <=> [Dihydrolipoyllysine-residue (2-methylpropanoyl)transferase] S-(3-methylbutanoyl)dihydrolipoyllysine + Thiamin diphosphate (R07602, EC 1.2.4.4). Catalysed by 2-oxoisovalerate dehydrogenase E1 component subunit alpha: BCKDHA; 2-oxoisovalerate dehydrogenase E1 component subunit beta: BCKDHB.
- Links Thiamin diphosphate + (S)-3-Methyl-2-oxopentanoic acid and 2-Methyl-1-hydroxybutyl-ThPP. (S)-3-Methyl-2-oxopentanoic acid + Thiamin diphosphate <=> 2-Methyl-1-hydroxybutyl-ThPP + CO2 (R07603, EC 1.2.4.4). Catalysed by 2-oxoisovalerate dehydrogenase E1 component subunit alpha: BCKDHA; 2-oxoisovalerate dehydrogenase E1 component subunit beta: BCKDHB.
- Links 2-Methyl-1-hydroxybutyl-ThPP + Enzyme N6-(lipoyl)lysine and Thiamin diphosphate + [Dihydrolipoyllysine-residue (2-methylpropanoyl)transferase] S-(2-methylbutanoyl)dihydrolipoyllysine. 2-Methyl-1-hydroxybutyl-ThPP + Enzyme N6-(lipoyl)lysine <=> [Dihydrolipoyllysine-residue (2-methylpropanoyl)transferase] S-(2-methylbutanoyl)dihydrolipoyllysine + Thiamin diphosphate (R07604, EC 1.2.4.4). Catalysed by 2-oxoisovalerate dehydrogenase E1 component subunit alpha: BCKDHA; 2-oxoisovalerate dehydrogenase E1 component subunit beta: BCKDHB.
- Thiamin diphosphate + 2-Oxoadipate => 4-Carboxy-1-hydroxybutyryl-ThPP. 2-Oxoadipate + Thiamin diphosphate <=> 4-Carboxy-1-hydroxybutyryl-ThPP + CO2 (R13166, EC 1.2.4.-). Catalysed by 2-oxoadipate dehydrogenase E1 component: DHTKD1 (103294022).
- 4-Carboxy-1-hydroxybutyryl-ThPP + Enzyme N6-(lipoyl)lysine <=> [Dihydrolipoyllysine-residue succinyltransferase] S-glutaryldihydrolipoyllysine + Thiamin diphosphate (R13167, EC 1.2.4.-). Catalysed by 2-oxoadipate dehydrogenase E1 component: DHTKD1.
- [Dihydrolipoyllysine-residue succinyltransferase] S-glutaryldihydrolipoyllysine => Enzyme N6-(dihydrolipoyl)lysine + Glutaryl-CoA. Glutaryl-CoA + Enzyme N6-(dihydrolipoyl)lysine <=> CoA + [Dihydrolipoyllysine-residue succinyltransferase] S-glutaryldihydrolipoyllysine (R02571, EC 2.3.1.61). Catalysed by 2-oxoglutarate dehydrogenase E2 component (dihydrolipoamide succinyltransferase): DLST (103283573).
- [Dihydrolipoyllysine-residue succinyltransferase] S-succinyldihydrolipoyllysine => Succinyl-CoA + Enzyme N6-(dihydrolipoyl)lysine. Succinyl-CoA + Enzyme N6-(dihydrolipoyl)lysine <=> CoA + [Dihydrolipoyllysine-residue succinyltransferase] S-succinyldihydrolipoyllysine (R02570, EC 2.3.1.61). Catalysed by 2-oxoglutarate dehydrogenase E2 component (dihydrolipoamide succinyltransferase): DLST.
- (R)-Lipoate => Lipoyl-AMP. ATP + (R)-Lipoate <=> Diphosphate + Lipoyl-AMP (R07770, EC 6.3.1.20). Catalysed by medium-chain acyl-CoA ligase / lipoate-activating enzyme: 114229714, 114229717, 129148666, 129148786, 129148787.
- Lipoyl-AMP => Enzyme N6-(lipoyl)lysine. Lipoyl-AMP + Lipoyl-carrier protein E2 <=> Enzyme N6-(lipoyl)lysine + AMP (R12450). Catalysed by lipoyltransferase 1: 103304227.

Modules complete in this genome:
- Glycine cleavage system (M00621)
- Pyruvate oxidation, pyruvate => acetyl-CoA (M00307)
- Lipoic acid biosynthesis, eukaryotes, octanoyl-ACP => dihydrolipoyl-H (M00882)
- Lipoic acid biosynthesis, animals and bacteria, octanoyl-ACP => dihydrolipoyl-H => dihydrolipoyl-E2 (M00883)
